Tetrahydrofolate biosynthesis in Brachyspira hyodysenteriae ATCC 27164

Class: Cofactor biosynthesis. Proteins placed by automatic annotation (unreviewed entries).

Sub-pathway: 5,6,7,8-tetrahydrofolate from 7,8-dihydrofolate
Step 1 of 1: dihydrofolate reductase (EC 1.5.1.3). Genes: BHYOB78_02115 (A0A3B6VUM6)
  (6S)-5,6,7,8-tetrahydrofolate + NADP(+) = 7,8-dihydrofolate + NADPH + H(+) [RHEA:15009]
